Organism: Nocardioides antri. Proteins placed by automatic annotation (unreviewed entries).

Sub-pathway: AMP from IMP
Step 1 of 2: adenylosuccinate synthase (EC 6.3.4.4). Genes: purA (F0U47_08940, A0A5B1M3T8)
  IMP + L-aspartate + GTP = N(6)-(1,2-dicarboxyethyl)-AMP + GDP + phosphate + 2 H(+) [RHEA:15753]
Step 2 of 2: adenylosuccinate lyase (EC 4.3.2.2). Genes: F0U47_08925 (A0A5B1M491)
  N(6)-(1,2-dicarboxyethyl)-AMP = fumarate + AMP [RHEA:16853]
  (2S)-2-[5-amino-1-(5-phospho-beta-D-ribosyl)imidazole-4-carboxamido]succinate = 5-amino-1-(5-phospho-beta-D-ribosyl)imidazole-4-carboxamide + fumarate [RHEA:23920]

Pathway: AMP biosynthesis via de novo pathway (purine metabolism) in Nocardioides antri.
